5,6,7,8-tetrahydromethanopterin biosynthesis in Candidatus Syntropharchaeum caldarium

Class: Cofactor biosynthesis. Proteins placed by automatic annotation (unreviewed entries).

Member: dihydroneopterin aldolase (EC 4.1.2.25). Genes: mptD (SCAL_001158, A0A1F2P9B4)
  7,8-dihydroneopterin = 6-hydroxymethyl-7,8-dihydropterin + glycolaldehyde [RHEA:10540]
Member: 2-amino-4-hydroxy-6-hydroxymethyldihydropteridine diphosphokinase (EC 2.7.6.3). Genes: mptE (SCAL_000858, A0A1F2PAG2)
  6-hydroxymethyl-7,8-dihydropterin + ATP = (7,8-dihydropterin-6-yl)methyl diphosphate + AMP + H(+) [RHEA:11412]
Member: GTP cyclohydrolase IV (EC 3.5.4.39). Genes: mptA (SCAL_000810, A0A1F2P9V9)
  GTP + H2O = 7,8-dihydroneopterin 2',3'-cyclic phosphate + formate + diphosphate + H(+) [RHEA:25860]
Member: beta-ribofuranosylphenol 5'-phosphate synthase (EC 2.4.2.54). Genes: SCAL_001083 (A0A1F2P8W5)
  5-phospho-alpha-D-ribose 1-diphosphate + 4-hydroxybenzoate + H(+) = 4-(beta-D-ribofuranosyl)phenol 5'-phosphate + CO2 + diphosphate [RHEA:48556]
